Threonine biosynthesis in Claveliimonas bilis c-25

Genome GCF_020892095.1 (Clostridia); 2 of 3 orthologous groups present.

- SrkA, Homoserine kinase (COG2334; EC 2.7.1.39): EUBC25_RS08530 (WP_230105082.1, 371 aa)
  L-homoserine + ATP = O-phospho-L-homoserine + ADP + H(+)
- ThrC, Threonine synthase (COG0498; EC 4.2.3.1): EUBC25_RS03120 (WP_230106791.1, 495 aa)
  O-phospho-L-homoserine + H2O = L-threonine + phosphate
Not found in this genome: ThrB (COG0083)
